Cysteine and methionine metabolism - Entomomonas sp. E2T0
KEGG pathway ento00270
Organism: Entomomonas sp. E2T0 (Prokaryotes > Bacteria > other Gammaproteobacteria > Entomomonas)
Derived from the reference map by orthology, which does not show that the pathway is active here.
Only part of this genome's gene assignments is listed here.
Class: Metabolism > Amino acid metabolism

Cysteine and methionine are sulfur-containing amino acids. Cysteine is synthesized from serine through different pathways in different organism groups. In bacteria and plants, cysteine is converted from serine (via acetylserine) by transfer of hydrogen sulfide. In animals, methionine-derived homocysteine is used as sulfur source and its condensation product with serine (cystathionine) is converted to cysteine. Cysteine is metabolized to pyruvate in multiple routes. Methionine is an essential amino acid, which animals cannot synthesize. In bacteria and plants, methionine is synthesized from aspartate. S-Adenosylmethionine (SAM), synthesized from methionine and ATP, is a methyl group donor in many important transfer reactions including DNA methylation for regulation of gene expression. SAM may also be used to regenerate methionine in the methionine salvage pathway.

## Methionine degradation (module M00035, partly present)
(1) L-Methionine => S-Adenosyl-L-methionine. Orthophosphate + Diphosphate + S-Adenosyl-L-methionine <=> ATP + L-Methionine + H2O (R00177, EC 2.5.1.6). Catalysed by S-adenosylmethionine synthetase: metK (MTZ49_00870).
(2) S-Adenosyl-L-methionine => S-Adenosyl-L-homocysteine. S-Adenosyl-L-methionine + DNA cytosine <=> S-Adenosyl-L-homocysteine + 5-Methylcytosine in DNA (R04858, EC 2.1.1.37). Catalysed by DNA (cytosine-5)-methyltransferase 1: MTZ49_11265.
(3) S-Adenosyl-L-homocysteine => L-Homocysteine. S-Adenosyl-L-homocysteine + H2O <=> Adenosine + L-Homocysteine (R00192, EC 3.13.2.1). Catalysed by adenosylhomocysteinase: ahcY (MTZ49_06265).
(4) L-Serine + L-Homocysteine => L-Cystathionine. Reaction R01290.

## Further reactions
* S-Adenosyl-L-methionine => S-Adenosylmethioninamine. S-Adenosyl-L-methionine + H+ <=> S-Adenosylmethioninamine + CO2 (R00178, EC 4.1.1.50). Catalysed by S-adenosylmethionine decarboxylase: speD (MTZ49_05750).
* S-Adenosylmethioninamine => 5'-Methylthioadenosine. S-Adenosylmethioninamine + Putrescine <=> 5'-Methylthioadenosine + Spermidine (R01920, EC 2.5.1.16). Catalysed by spermidine synthase: speE (MTZ49_12765).
* 5'-Methylthioadenosine => S-Methyl-5-thio-D-ribose 1-phosphate. 5'-Methylthioadenosine + Orthophosphate <=> Adenine + S-Methyl-5-thio-D-ribose 1-phosphate (R01402, EC 2.4.2.28). Catalysed by purine-nucleoside/S-methyl-5'-thioadenosine phosphorylase / adenosine deaminase: pgeF (MTZ49_08095).
* 4-Methylthio-2-oxobutanoic acid => L-Methionine. 4-Methylthio-2-oxobutanoic acid + L-Glutamate <=> L-Methionine + 2-Oxoglutarate (R07396, EC 2.6.1.57). Catalysed by aromatic-amino-acid transaminase: MTZ49_04210, MTZ49_10195.
* 4-Phospho-L-aspartate => L-Aspartate 4-semialdehyde. L-Aspartate 4-semialdehyde + Orthophosphate + NADP+ <=> 4-Phospho-L-aspartate + NADPH + H+ (R02291, EC 1.2.1.11). Catalysed by aspartate-semialdehyde dehydrogenase: asd (MTZ49_11450).
* L-Cystathionine => L-Homocysteine. L-Cystathionine + H2O <=> L-Homocysteine + Ammonia + Pyruvate (R01286, EC 4.4.1.13). Catalysed by cysteine-S-conjugate beta-lyase: MTZ49_02165.
* L-Homocysteine => L-Methionine. 5-Methyltetrahydrofolate + L-Homocysteine <=> Tetrahydrofolate + L-Methionine (R00946, EC 2.1.1.13). Catalysed by 5-methyltetrahydrofolate--homocysteine methyltransferase: metH (MTZ49_11150).
* L-Homocysteine => L-Methionine. 5-Methyltetrahydropteroyltri-L-glutamate + L-Homocysteine <=> Tetrahydropteroyltri-L-glutamate + L-Methionine (R04405, EC 2.1.1.14). Catalysed by 5-methyltetrahydropteroyltriglutamate--homocysteine methyltransferase: metE (MTZ49_12880).
* O-Acetyl-L-serine + Hydrogen sulfide => L-Cysteine. O-Acetyl-L-serine + Hydrogen sulfide <=> L-Cysteine + Acetate (R00897, EC 2.5.1.47). Catalysed by cysteine synthase: cysK (MTZ49_11715).
* L-Cysteine <=> Pyruvate. L-Cysteine + H2O <=> Hydrogen sulfide + Pyruvate + Ammonia (R00782, EC 4.4.1.13). Catalysed by cysteine-S-conjugate beta-lyase: MTZ49_02165.
* L-Cystine => Thiocysteine. L-Cystine + H2O <=> Pyruvate + Ammonia + Thiocysteine (R02408, EC 4.4.1.13). Catalysed by cysteine-S-conjugate beta-lyase: MTZ49_02165.
* O-Phospho-L-serine <=> 3-Phosphonooxypyruvate. O-Phospho-L-serine + 2-Oxoglutarate <=> 3-Phosphonooxypyruvate + L-Glutamate (R04173, EC 2.6.1.52). Catalysed by phosphoserine aminotransferase: serC (MTZ49_02470).
* 3-Phosphonooxypyruvate <=> 3-Phospho-D-glycerate. 3-Phospho-D-glycerate + NAD+ <=> 3-Phosphonooxypyruvate + NADH + H+ (R01513, EC 1.1.1.95). Catalysed by D-3-phosphoglycerate dehydrogenase / 2-oxoglutarate reductase: serA (MTZ49_04800).
* O-Phospho-L-serine => L-Cysteine. O-Phospho-L-serine + Hydrogen sulfide <=> L-Cysteine + Orthophosphate (R07274, EC 2.5.1.47). Catalysed by cysteine synthase: cysK.
* O-Acetyl-L-serine => S-Sulfo-L-cysteine. O-Acetyl-L-serine + Thiosulfate <=> S-Sulfo-L-cysteine + Acetate (R03132, EC 2.5.1.144). Catalysed by S-sulfo-L-cysteine synthase (O-acetyl-L-serine-dependent): cysM (MTZ49_07605).

## Modules complete in this genome
* Cysteine biosynthesis, serine => cysteine (M00021)
